# Chloroalkane and chloroalkene degradation - Lactococcus sp. NH2-7C
KEGG pathway lacn00625
Organism: Lactococcus sp. NH2-7C (Prokaryotes > Bacteria > Bacilli > Lactococcus)
Derived from the reference map by orthology, which does not show that the pathway is active here.
Only part of this genome's gene assignments is listed here.
Class: Metabolism > Xenobiotics biodegradation and metabolism

[Reactions]
* trans-3-Chloro-2-propene-1-ol => trans-3-Chloroallyl aldehyde. trans-3-Chloro-2-propene-1-ol + NAD+ <=> trans-3-Chloroallyl aldehyde + NADH + H+ (R05233, EC 1.1.1.1). Catalysed by acetaldehyde dehydrogenase / alcohol dehydrogenase: adhE (QJV49_06580); alcohol dehydrogenase, propanol-preferring: adhP (QJV49_04160).
* cis-3-Chloro-2-propene-1-ol => cis-3-Chloroallyl aldehyde. cis-3-Chloro-2-propene-1-ol + NAD+ <=> cis-3-Chloroallyl aldehyde + NADH + H+ (R05234, EC 1.1.1.1). Catalysed by acetaldehyde dehydrogenase / alcohol dehydrogenase: adhE; alcohol dehydrogenase, propanol-preferring: adhP.
